Selenocysteinyl-tRNA(Sec) biosynthesis in Halohasta litchfieldiae

Class: Aminoacyl-tRNA biosynthesis. Proteins placed by automatic annotation (unreviewed entries).

Sub-pathway: L-seryl-tRNA(Sec) from L-serine and tRNA(Sec)
Step 1 of 1: serine--tRNA ligase (EC 6.1.1.11). Genes: serS (SAMN05444271_11474, A0A1H6VBF8)
  tRNA(Ser) + L-serine + ATP = L-seryl-tRNA(Ser) + AMP + diphosphate + H(+) [RHEA:12292]
  tRNA(Sec) + L-serine + ATP = L-seryl-tRNA(Sec) + AMP + diphosphate + H(+) [RHEA:42580]
